Organism: Streptomyces collinus Tu 365. Proteins placed by automatic annotation (unreviewed entries).

Member: long-chain-fatty-acyl-CoA reductase (EC 1.2.1.50). Genes: B446_02255 (S5VRQ3)
  a long-chain fatty aldehyde + NADP(+) + CoA = a long-chain fatty acyl-CoA + NADPH + H(+) [RHEA:15437]

Pathway: fatty acid reduction for biolumincescence (lipid metabolism) in Streptomyces collinus Tu 365.
